Pantothenate and CoA biosynthesis - Merops nubicus (carmine bee-eater)
KEGG pathway mnb00770
Organism: Merops nubicus (carmine bee-eater) (Eukaryotes > Animals > Birds > other Telluraves)
The steps and any description are KEGG's general ones. This genome's genes are matched to them by orthology.
Class: Metabolism > Metabolism of cofactors and vitamins

[Pyrimidine degradation, uracil => beta-alanine, thymine => 3-aminoisobutanoate (module M00046, complete in this genome)]
Step 1: Uracil <=> 5,6-Dihydrouracil. 5,6-Dihydrouracil + NADP+ <=> Uracil + NADPH + H+ (R00978, EC 1.3.1.2). Catalysed by dihydropyrimidine dehydrogenase (NADP+): DPYD (103772264).
Step 2: 5,6-Dihydrouracil => 3-Ureidopropionate. 5,6-Dihydrouracil + H2O <=> 3-Ureidopropionate (R02269, EC 3.5.2.2). Catalysed by dihydropyrimidinase: DPYS (103779776).
Step 3: 3-Ureidopropionate => beta-Alanine. 3-Ureidopropionate + H2O <=> beta-Alanine + CO2 + Ammonia (R00905, EC 3.5.1.6). Catalysed by beta-ureidopropionase: UPB1 (103780301).
Step 4: New starting compound: Thymine => (R)-5,6-Dihydrothymine. (R)-5,6-Dihydrothymine + NADP+ <=> Thymine + NADPH + H+ (R01415, EC 1.3.1.2). Catalysed by dihydropyrimidine dehydrogenase (NADP+): DPYD.
Step 5: (R)-5,6-Dihydrothymine => (R)-3-Ureidoisobutyrate. (R)-5,6-Dihydrothymine + H2O <=> (R)-3-Ureidoisobutyrate (R03055, EC 3.5.2.2). Catalysed by dihydropyrimidinase: DPYS.
Step 6: (R)-3-Ureidoisobutyrate => (R)-3-Amino-2-methylpropanoate. (R)-3-Ureidoisobutyrate + H2O <=> (R)-3-Amino-2-methylpropanoate + CO2 + Ammonia (R04666, EC 3.5.1.6). Catalysed by beta-ureidopropionase: UPB1.

[Further reactions]
- (R)-4'-Phosphopantothenoyl-L-cysteine => Pantetheine 4'-phosphate. (R)-4'-Phosphopantothenoyl-L-cysteine <=> Pantetheine 4'-phosphate + CO2 (R03269, EC 4.1.1.36). Catalysed by phosphopantothenoylcysteine decarboxylase: PPCDC (103780401).
- L-Valine <=> 3-Methyl-2-oxobutanoic acid. L-Valine + 2-Oxoglutarate <=> 3-Methyl-2-oxobutanoic acid + L-Glutamate (R01214, EC 2.6.1.42). Catalysed by branched-chain amino acid aminotransferase: 103771766.
- Pantothenate => D-4'-Phosphopantothenate. ATP + Pantothenate <=> ADP + D-4'-Phosphopantothenate (R03018, EC 2.7.1.33). Catalysed by type II pantothenate kinase: PANK3 (103771071), PANK1 (103776722), PANK2 (103781862).
- 3-Aminopropanal => beta-Alanine. 3-Aminopropanal + NAD+ + H2O <=> beta-Alanine + NADH + H+ (R00904, EC 1.2.1.3). Catalysed by aldehyde dehydrogenase (NAD+): ALDH2 (103773161).
- Pantetheine 4'-phosphate <=> Dephospho-CoA. Dephospho-CoA + H2O <=> Pantetheine 4'-phosphate + AMP (R03036, EC 3.6.1.9). Catalysed by ectonucleotide pyrophosphatase/phosphodiesterase family member 1/3: ENPP3 (103768627), ENPP1 (103770965).
- CoA + Apo-[acyl-carrier protein] => Acyl-carrier protein + Adenosine 3',5'-bisphosphate. CoA + Apo-[acyl-carrier protein] <=> Adenosine 3',5'-bisphosphate + Acyl-carrier protein (R01625, EC 2.7.8.-). Catalysed by 4'-phosphopantetheinyl transferase: AASDHPPT (103775913).
- Pantetheine => Pantetheine 4'-phosphate. ATP + Pantetheine <=> ADP + Pantetheine 4'-phosphate (R02971, EC 2.7.1.33). Catalysed by type II pantothenate kinase: PANK3, PANK1, PANK2.
- Pantetheine => Pantothenate. Pantetheine + H2O <=> Pantothenate + Cysteamine (R02973, EC 3.5.1.92). Catalysed by pantetheine hydrolase: 103770208, 103778662.
- N-((R)-Pantothenoyl)-L-cysteine => (R)-4'-Phosphopantothenoyl-L-cysteine. ATP + N-((R)-Pantothenoyl)-L-cysteine <=> ADP + (R)-4'-Phosphopantothenoyl-L-cysteine (R04391, EC 2.7.1.33). Catalysed by type II pantothenate kinase: PANK3, PANK1, PANK2.

[Modules complete in this genome]
- Pyrimidine degradation, uracil => beta-alanine, thymine => 3-aminoisobutanoate (M00046)
